MapMan bin: Vesicle trafficking > exocytic trafficking > exocytosis regulation > Exocyst-associated SCD complex > component SCD1
Species: Beta vulgaris subsp. vulgaris
Database: MapMan bin assignment (MapMan store resource 534)
Identifier: 22.4.2.1.1
Parent bin: Vesicle trafficking > exocytic trafficking > exocytosis regulation > Exocyst-associated SCD complex

Genes assigned to this bin (2):
- bv5_110800_fzza
- bv5_110810_tukg
